EMBL GEMs Niastella koreensis GR20 10: Putative Transporters
Organism: Niastella koreensis GR20 10
4 reactions.
The model file names no subsystems; reactions are grouped by the subsystem or pathway that their identifiers have in BiGG, VMH, KEGG or MetaCyc, so a group may be only a fragment of its pathway.

1. Cyanate transport via proton symport (CYNTt2)
   Cyanate [extracellular space] + H+ [extracellular space] -> Cyanate [cytosol] + H+ [cytosol]

2. D-galactarte transport via proton symport, reversible (GALCTt2r)
   D-Galactarate [extracellular space] + H+ [extracellular space] <-> D-Galactarate [cytosol] + H+ [cytosol]

3. D-glucarate transport via proton symport, reversible (GLCRt2r)
   D-Glucarate [extracellular space] + H+ [extracellular space] <-> D-Glucarate [cytosol] + H+ [cytosol]

4. 4-aminobutyrate/glutamate antiport (GLUABUTt7)
   4-Aminobutanoate [cytosol] + L-Glutamate [extracellular space] <-> L-Glutamate [cytosol] + 4-Aminobutanoate [extracellular space]